Pathway: Ascorbate and aldarate metabolism - Papio anubis (olive baboon)
KEGG pathway panu00053
Organism: Papio anubis (olive baboon) (Eukaryotes > Animals > Mammals > Primates)
The steps and any description are KEGG's general ones. This genome's genes are matched to them by orthology.
Class: Metabolism > Carbohydrate metabolism

[Ascorbate biosynthesis, animals, glucose-1P => ascorbate (module M00129, partly present)]
(1) D-Glucose 1-phosphate => UDP-glucose. UTP + D-Glucose 1-phosphate <=> Diphosphate + UDP-glucose (R00289, EC 2.7.7.9). Catalysed by UTP--glucose-1-phosphate uridylyltransferase: UGP2 (101021917).
(2) UDP-glucose => UDP-glucuronate. UDP-glucose + H2O + 2 NAD+ <=> UDP-glucuronate + 2 NADH + 2 H+ (R00286, EC 1.1.1.22). Catalysed by UDPglucose 6-dehydrogenase: UGDH (101005241).
(3) UDP-glucuronate <=> beta-D-Glucuronoside. UDP-glucuronate + ROH <=> UDP + beta-D-Glucuronoside (R01383, EC 2.4.1.17). Catalysed by glucuronosyltransferase: UGT1A4 (100126698), UGT1A5A (100126700), UGT1A1 (100126701), UGT1A6 (100126702), UGT1A9 (100126703), UGT1A7 (100126705), UGT1A5B (100126761), UGT1A10B (100126762), UGT2B39 (100337517), UGT2B42 (100337521), UGT2B15 (100337522), UGT2B44 (100337523), UGT2B45 (100337524), 101010645, 101017012, UGT2B4 (101019271), UGT2A3 (101020325).
(4) beta-D-Glucuronoside => D-Glucuronate. H2O + beta-D-Glucuronoside <=> D-Glucuronate + Alcohol (R01478, EC 3.2.1.31). Catalysed by beta-glucuronidase: GUSB (101006382), 101007395; klotho: KL (101023487).
(5) D-Glucuronate <=> L-Gulonate. L-Gulonate + NADP+ <=> D-Glucuronate + NADPH + H+ (R01481, EC 1.1.1.2). Catalysed by alcohol dehydrogenase (NADP+): AKR1A1 (101000426).
(6) L-Gulonate <=> L-Gulono-1,4-lactone. L-Gulono-1,4-lactone + H2O <=> L-Gulonate (R02933, EC 3.1.1.17). Catalysed by gluconolactonase: RGN (101014168).
(7) L-Gulono-1,4-lactone => Ascorbate. Reaction R03184 then R00647 or R10053. No gene is listed for this step.

[Further reactions]
- myo-Inositol => D-Glucuronate. myo-Inositol + Oxygen <=> D-Glucuronate + H2O (R01184, EC 1.13.99.1). Catalysed by inositol oxygenase: MIOX (101004829).
- UDP-glucuronate => D-Glucuronate. UDP-glucuronate + H2O <=> UDP + D-Glucuronate (R08615, EC 2.4.1.17). Catalysed by glucuronosyltransferase: UGT1A4, UGT1A5A, UGT1A1, UGT1A6, UGT1A9, UGT1A7, UGT1A5B, UGT1A10B, UGT2B39, UGT2B42, UGT2B15, UGT2B44, UGT2B45, 101010645, 101017012, UGT2B4, UGT2A3.
- D-Glucuronolactone <=> D-Glucarate. D-Glucuronolactone + NAD+ + 2 H2O <=> D-Glucarate + NADH + H+ (R02957, EC 1.2.1.3). Catalysed by aldehyde dehydrogenase (NAD+): ALDH1B1 (100998352), ALDH3A2 (101000694), ALDH2 (116268560); aldehyde dehydrogenase family 9 member A1: 101016128, ALDH9A1 (116268495); aldehyde dehydrogenase family 7 member A1: ALDH7A1 (101019039).
- 2,5-Dioxopentanoate <=> 2-Oxoglutarate. 2,5-Dioxopentanoate + NADP+ + H2O <=> 2-Oxoglutarate + NADPH + H+ (R00264, EC 1.2.1.3). Catalysed by aldehyde dehydrogenase (NAD+): ALDH1B1, ALDH3A2, ALDH2.

[Compounds on the reference map, across all species]
Pyruvate; 2-Oxoglutarate; UDP-glucose; Ascorbate; GDP-mannose; myo-Inositol; UDP-glucuronate; D-Glucuronate; D-Arabinose; D-Xylulose 5-phosphate; L-Arabinose; D-Galacturonate; 2,5-Dioxopentanoate; L-Arabinonate; D-Tagaturonate; UDP-D-galacturonate; 3-Dehydro-L-gulonate; D-Arabinono-1,4-lactone; 5-Dehydro-4-deoxy-D-glucarate; 2-Dehydro-3-deoxy-L-arabinonate; L-Gulonate; D-Glucarate; D-Arabinonate; D-Galactarate; L-Gulono-1,4-lactone; Monodehydroascorbate; L-Ribulose 5-phosphate; L-Arabinono-1,4-lactone; L-Galactono-1,4-lactone; 2-Hydroxy-3-oxopropanoate; Threonate; L-Galactose; GDP-L-galactose; D-Glucuronolactone; beta-D-Glucuronoside; 3-Dehydro-L-threonate; L-xylo-Hexulonolactone; L-Xylulose 5-phosphate; 2-Dehydro-3-deoxy-D-xylonate; 2-Dehydro-3-deoxy-D-glucarate; 1-Phospho-alpha-D-galacturonate; (4R,5S)-4,5,6-Trihydroxy-2,3-dioxohexanoate; D-Glucuronate 1-phosphate; L-Xylonate; L-Lyxonate; Dehydroascorbate; Dehydro-D-arabinono-1,4-lactone; 3-Dehydro-L-gulonate 6-phosphate; L-Gulose; L-Gulose 1-phosphate; GDP-L-gulose; beta-L-Galactose 1-phosphate; L-Galactonate; L-Ascorbate 6-phosphate; D-Galactaro-1,5-lactone; D-Galactaro-1,4-lactone; L-Galactono-1,5-lactone

[Related pathways]
- Citrate cycle (TCA cycle); Pentose and glucuronate interconversions; Fructose and mannose metabolism; Amino sugar and nucleotide sugar metabolism; Glyoxylate and dicarboxylate metabolism
